AMP biosynthesis via de novo pathway in Xanthomonas theicola

Class: Purine metabolism. Proteins placed by automatic annotation (unreviewed entries).

Sub-pathway: AMP from IMP
Step 1 of 2: adenylosuccinate synthase (EC 6.3.4.4). Genes: purA (XthCFBP4691_15600, A0A2S6ZCE6)
  IMP + L-aspartate + GTP = N(6)-(1,2-dicarboxyethyl)-AMP + GDP + phosphate + 2 H(+) [RHEA:15753]
Step 2 of 2: adenylosuccinate lyase (EC 4.3.2.2). Genes: XthCFBP4691_07110 (A0A2S6ZH14)
  N(6)-(1,2-dicarboxyethyl)-AMP = fumarate + AMP [RHEA:16853]
  (2S)-2-[5-amino-1-(5-phospho-beta-D-ribosyl)imidazole-4-carboxamido]succinate = 5-amino-1-(5-phospho-beta-D-ribosyl)imidazole-4-carboxamide + fumarate [RHEA:23920]
